Tetrahydrofolate biosynthesis in Streptomyces mangrovisoli

Class: Cofactor biosynthesis. Proteins placed by automatic annotation (unreviewed entries).

Sub-pathway: 2-amino-4-hydroxy-6-hydroxymethyl-7,8-dihydropteridine diphosphate from 7,8-dihydroneopterin triphosphate
Step 3 of 4: dihydroneopterin aldolase (EC 4.1.2.25). Genes: WN71_021570 (A0A1J4NTM5)
  7,8-dihydroneopterin = 6-hydroxymethyl-7,8-dihydropterin + glycolaldehyde [RHEA:10540]
Step 4 of 4: 2-amino-4-hydroxy-6-hydroxymethyldihydropteridine diphosphokinase (EC 2.7.6.3). Genes: WN71_021565 (A0A1J4NU55)
  6-hydroxymethyl-7,8-dihydropterin + ATP = (7,8-dihydropterin-6-yl)methyl diphosphate + AMP + H(+) [RHEA:11412]

Not placed at a step:
Other members. Genes: WN71_026520 (A0A1J4NTI0)
